Pathway: Carbon fixation pathways in prokaryotes - Methylocystis parvus
KEGG pathway mpar00720
Organism: Methylocystis parvus (Prokaryotes > Bacteria > Alphaproteobacteria > Methylocystis)
Genes are placed on KEGG's reference pathway by orthology. The organism may not use every step.
Only part of this genome's gene assignments is listed here.
Class: Metabolism > Energy metabolism

Carbon fixation is an important pathway for autotrophs living in various environments. Plants and cyanobacteria fix CO2 as organic compounds using solar energy mainly by the reductive pentose phosphate cycle (also called Calvin cycle, Calvin-Benson cycle, or Calvin-Benson-Bassham cycle). There are, at least, five additional carbon fixation pathways known to exist in autotrophic bacteria and archaea, which differ in reducing compounds, energy source, and oxygen sensitivity of enzymes. (i) The reductive citric acid cycle (Arnon-Buchanan cycle) is found in microaerophiles and anaerobes, such as green sulfur bacteria. In one complete turn of this cycle, four molecules of CO2 are fixed by the enzymes that are sensitive to oxygen, resulting in the production of one molecule of oxaloacetate, which is itself an intermediate of the cycle. (ii) The reductive acetyl-CoA pathway (Wood-Ljungdahl pathway) is found in strictly anaerobic bacteria and archaea (Proteobacteria, Planctomycetes, Spirochaetes, and Euryarchaeota), some of which are methane-forming. A bifunctional enzyme, carbon monoxide dehydrogenase/acetyl-CoA synthase, catalyzes the reactions from CO2 to CO and from CO2 to a methyl group, and then to generate acetyl-CoA. (iii) The 3-hydroxypropionate bicycle is found in some green non-sulphur bacteria of the family Chloroflexaceae. In one complete turn of this bicycle, three molecules of bicarbonate are converted into one molecule of pyruvate. In addition, this bicycle provides the secondary benefit of useful intermediates for biosynthesis: acetyl-CoA, glyoxylate, and succinyl-CoA. (iv) The hydroxypropionate-hydroxybutyrate cycle is found in aerobic Crenarchaeota, Acidianus, Metallosphaera, and Sulfolobales. Some of the intermediates and the carboxylation reactions are the same as in the 3-hydroxypropionate bicycle. One complete turn of this cycle generates two molecules of acetyl-CoA, one of which is reutilized in the the cycle and the other is removed for cell material biosynthesis. (v) The dicarboxylate-hydroxybutyrate cycle was named after its intermediates: succinate (a kind of dicarboxylate) and hydroxybutyrate. This cycle has been found only in Ignicoccus hospitals, a strictly anaerobic hyperthermophilic archaea. Recent genome study suggests that this cycle may exist in Desulfurococcales (to which Ignicoccus belongs) and Thermoproteales (a taxon close to the origin of archaea). The first half of the cycle, from acetyl-CoA to succinate-CoA, corresponds to the reductive citric acid cycle and the latter half of the cycle, from succinate-CoA to two molecules of acetyl-CoA, corresponds to the hydroxypropionate-hydroxybutyrate cycle.

Phosphate acetyltransferase-acetate kinase pathway, acetyl-CoA => acetate (module M00579, complete in this genome):
(1) Acetyl-CoA <=> Acetyl phosphate. Acetyl-CoA + Orthophosphate <=> CoA + Acetyl phosphate (R00230, EC 2.3.1.8). Catalysed by phosphate acetyltransferase: F7D14_08835, F7D14_11465.
(2) Acetyl phosphate <=> Acetate. ATP + Acetate <=> ADP + Acetyl phosphate (R00315, EC 2.7.2.1). Catalysed by acetate kinase: F7D14_03905, F7D14_08825, F7D14_09860.

Reductive citrate cycle (Arnon-Buchanan cycle) (module M00173, partly present):
(1) Acetyl-CoA => Pyruvate. Reaction R01196 or R10866.
(2) Pyruvate => Phosphoenolpyruvate. ATP + Pyruvate + H2O <=> AMP + Phosphoenolpyruvate + Orthophosphate (R00199, EC 2.7.9.2). Catalysed by pyruvate, water dikinase: ppsA (F7D14_03725). Alternatively: ATP + Pyruvate + Orthophosphate <=> AMP + Phosphoenolpyruvate + Diphosphate (R00206, EC 2.7.9.1). Catalysed by pyruvate, orthophosphate dikinase: F7D14_01005.
(3) Phosphoenolpyruvate => Oxaloacetate. Orthophosphate + Oxaloacetate <=> H2O + Phosphoenolpyruvate + CO2 (R00345, EC 4.1.1.31). Catalysed by phosphoenolpyruvate carboxylase: F7D14_03445, F7D14_09170.
(4) Oxaloacetate => (S)-Malate. (S)-Malate + NAD+ <=> Oxaloacetate + NADH + H+ (R00342, EC 1.1.1.37). Catalysed by malate dehydrogenase: mdh (F7D14_12090).
(5) (S)-Malate <=> Fumarate. (S)-Malate <=> Fumarate + H2O (R01082, EC 4.2.1.2). Catalysed by fumarate hydratase, class II: fumC (F7D14_05815).
(6) Fumarate <=> Succinate. Quinone + Succinate <=> Hydroquinone + Fumarate (R02164, EC 1.3.5.1). Catalysed by succinate dehydrogenase flavoprotein subunit: F7D14_14525; succinate dehydrogenase iron-sulfur subunit: F7D14_14540; succinate dehydrogenase cytochrome b subunit: sdhC (F7D14_14515); succinate dehydrogenase membrane anchor subunit: sdhD (F7D14_14520).
(7) Succinate => Succinyl-CoA. ATP + Succinate + CoA <=> ADP + Orthophosphate + Succinyl-CoA (R00405, EC 6.2.1.5). Catalysed by succinyl-CoA synthetase alpha subunit: sucD (F7D14_03830); succinyl-CoA synthetase beta subunit: sucC (F7D14_12140).
(8) Succinyl-CoA => 2-Oxoglutarate. Reaction R01197.
(9) 2-Oxoglutarate => Isocitrate. Isocitrate + NADP+ <=> 2-Oxoglutarate + CO2 + NADPH + H+ (R00267, EC 1.1.1.42). Catalysed by isocitrate dehydrogenase: F7D14_17125.
(10) Isocitrate => cis-Aconitate. Isocitrate <=> cis-Aconitate + H2O (R01900, EC 4.2.1.3). Catalysed by aconitate hydratase A / 2-methylisocitrate dehydratase: acnA (F7D14_05485).
(11) cis-Aconitate => Citrate. Citrate <=> cis-Aconitate + H2O (R01325, EC 4.2.1.3). Catalysed by aconitate hydratase A / 2-methylisocitrate dehydratase: acnA.
(12) Citrate => (3S)-Citryl-CoA. Reaction R01322.
(13) (3S)-Citryl-CoA => Oxaloacetate + Acetyl-CoA. Reaction R00354.

Further reactions:
Acetyl-CoA => Malonyl-CoA. ATP + Acetyl-CoA + HCO3- <=> ADP + Orthophosphate + Malonyl-CoA (R00742, EC 6.4.1.2). Catalysed by acetyl-CoA carboxylase, biotin carboxylase subunit: accC (F7D14_14365); acetyl-CoA carboxylase carboxyl transferase subunit alpha: F7D14_13350; acetyl-CoA carboxylase carboxyl transferase subunit beta: F7D14_11895; acetyl-CoA carboxylase biotin carboxyl carrier protein: accB (F7D14_14370).
(S)-Methylmalonyl-CoA => (R)-Methylmalonyl-CoA. (R)-Methylmalonyl-CoA <=> (S)-Methylmalonyl-CoA (R02765, EC 5.1.99.1). Catalysed by methylmalonyl-CoA/ethylmalonyl-CoA epimerase: mce (F7D14_10260).
(R)-Methylmalonyl-CoA <=> Succinyl-CoA (R00833, EC 5.4.99.2). Catalysed by methylmalonyl-CoA mutase: F7D14_02555, scpA (F7D14_03885).
L-Malyl-CoA <=> Acetyl-CoA + Glyoxylate (R00473, EC 4.1.3.24). Catalysed by malyl-CoA/(S)-citramalyl-CoA lyase: F7D14_06360, F7D14_09175.
Propanoyl-CoA => L-erythro-3-Methylmalyl-CoA. Propanoyl-CoA + Glyoxylate <=> L-erythro-3-Methylmalyl-CoA (R00934, EC 4.1.3.24). Catalysed by malyl-CoA/(S)-citramalyl-CoA lyase: F7D14_06360, F7D14_09175.
L-erythro-3-Methylmalyl-CoA => 2-Methylfumaryl-CoA. L-erythro-3-Methylmalyl-CoA <=> 2-Methylfumaryl-CoA + H2O (R05076, EC 4.2.1.148). Catalysed by 2-methylfumaryl-CoA hydratase: F7D14_17160.
(3S)-Citramalyl-CoA <=> Acetyl-CoA + Pyruvate (R00237, EC 4.1.3.25). Catalysed by malyl-CoA/(S)-citramalyl-CoA lyase: F7D14_06360, F7D14_09175.
Acetoacetyl-CoA => Acetyl-CoA. 2 Acetyl-CoA <=> CoA + Acetoacetyl-CoA (R00238, EC 2.3.1.9). Catalysed by acetyl-CoA C-acetyltransferase: F7D14_01590, F7D14_10445, F7D14_10565.
Formate + Tetrahydrofolate => 10-Formyltetrahydrofolate. Tetrahydrofolate + Formate + ATP <=> ADP + Orthophosphate + 10-Formyltetrahydrofolate (R00943, EC 6.3.4.3). Catalysed by formate--tetrahydrofolate ligase: F7D14_09135.
10-Formyltetrahydrofolate => 5,10-Methenyltetrahydrofolate. 5,10-Methenyltetrahydrofolate + H2O <=> 10-Formyltetrahydrofolate + H+ (R01655, EC 3.5.4.9). Catalysed by methylenetetrahydrofolate dehydrogenase (NADP+) / methenyltetrahydrofolate cyclohydrolase: F7D14_08210; methenyltetrahydrofolate cyclohydrolase: F7D14_09155.
5,10-Methenyltetrahydrofolate => 5,10-Methylenetetrahydrofolate. 5,10-Methylenetetrahydrofolate + NADP+ <=> 5,10-Methenyltetrahydrofolate + NADPH (R01220, EC 1.5.1.5). Catalysed by methylenetetrahydrofolate dehydrogenase (NADP+) / methenyltetrahydrofolate cyclohydrolase: F7D14_08210.
5,10-Methylenetetrahydrofolate => 5-Methyltetrahydrofolate. 5-Methyltetrahydrofolate + NAD+ <=> 5,10-Methylenetetrahydrofolate + NADH + H+ (R07168, EC 1.5.1.54). Catalysed by methylenetetrahydrofolate reductase (NADH): metF (F7D14_06475).
Acetate => Acetyl-CoA. ATP + Acetate + CoA <=> AMP + Diphosphate + Acetyl-CoA (R00235, EC 6.2.1.1). Catalysed by acetyl-CoA synthetase: acs (F7D14_05880).

Modules complete in this genome:
Phosphate acetyltransferase-acetate kinase pathway, acetyl-CoA => acetate (M00579)
